Mycolicibacterium sp. 46.1-1 (Dengtongchu/Genome-metabolic-model): Tyrosine, Tryptophan, and Phenylalanine Metabolism
Organism: Mycolicibacterium sp.
22 reactions and 25 genes.
The model file names no subsystems; reactions are grouped by the subsystem or pathway that their identifiers have in BiGG, VMH, KEGG or MetaCyc, so a group may be only a fragment of its pathway.

1. Amidase, EC 3.5.1.11, 3.5.1.4
   H2O + 2 Phenylacetamide -> Ammonium + Phenylacetic acid  (cytosol)
   Genes: NODE_4_length_441011_cov_45_197892_403

2. 3-deoxy-D-arabino-heptulosonate 7-phosphate synthetase, EC 2.5.1.54
   D-Erythrose 4-phosphate + H2O + Phosphoenolpyruvate -> 2-Dehydro-3-deoxy-D-arabino-heptonate 7-phosphate + Phosphate  (cytosol)
   Genes: NODE_21_length_93522_cov_47_104899_65 or NODE_28_length_67205_cov_60_317393_20

3. 3-dehydroquinate synthase, EC 4.2.3.4
   2-Dehydro-3-deoxy-D-arabino-heptonate 7-phosphate -> 3-Dehydroquinate + Phosphate  (cytosol)
   Genes: NODE_4_length_441011_cov_45_197892_349

4. 3-dehydroquinate dehydratase, irreversible, EC 4.2.1.10
   3-Dehydroquinate -> 3-Dehydroshikimate + H2O  (cytosol)
   Genes: NODE_10_length_189816_cov_58_594095_162 or NODE_8_length_212006_cov_52_050300_151

5. Shikimate dehydrogenase, EC 1.1.1.25, 1.1.1.282
   3-Dehydroshikimate + H+ + NADPH <-> NADP+ + Shikimate  (cytosol)
   Genes: NODE_1_length_707657_cov_58_370032_89 or NODE_4_length_441011_cov_45_197892_353

6. Shikimate kinase, EC 2.7.1.71
   ATP + Shikimate -> ADP + H+ + Shikimate 5-phosphate  (cytosol)
   Genes: NODE_4_length_441011_cov_45_197892_350

7. 3-phosphoshikimate 1-carboxyvinyltransferase, EC 2.5.1.19
   Phosphoenolpyruvate + Shikimate 5-phosphate <-> 5-O-(1-Carboxyvinyl)-3-phosphoshikimate + Phosphate  (cytosol)
   Genes: NODE_8_length_212006_cov_52_050300_177

8. Chorismate synthase, EC 4.2.3.5
   5-O-(1-Carboxyvinyl)-3-phosphoshikimate -> Chorismate + Phosphate  (cytosol)
   Genes: NODE_4_length_441011_cov_45_197892_351

9. Anthranilate synthase, EC 4.1.3.27
   Chorismate + L-Glutamine -> Anthranilate + L-Glutamate + H+ + Pyruvate  (cytosol)
   Genes: NODE_4_length_441011_cov_45_197892_157

10. Anthranilate phosphoribosyltransferase, EC 2.4.2.18
   Anthranilate + 5-Phospho-alpha-D-ribose 1-diphosphate -> Diphosphate + N-(5-Phospho-D-ribosyl)anthranilate  (cytosol)
   Genes: NODE_21_length_93522_cov_47_104899_80

11. Phosphoribosylanthranilate isomerase (irreversible), EC 5.3.1.24
   N-(5-Phospho-D-ribosyl)anthranilate -> 1-(2-Carboxyphenylamino)-1-deoxy-D-ribulose 5-phosphate  (cytosol)
   Genes: NODE_4_length_441011_cov_45_197892_169

12. Indole-3-glycerol-phosphate synthase, EC 4.1.1.48
   1-(2-Carboxyphenylamino)-1-deoxy-D-ribulose 5-phosphate + H+ -> C'-(3-Indolyl)-glycerol 3-phosphate + CO2 + H2O  (cytosol)
   Genes: NODE_4_length_441011_cov_45_197892_155

13. Tryptophan synthase (indoleglycerol phosphate), EC 4.2.1.20
   C'-(3-Indolyl)-glycerol 3-phosphate + L-Serine -> Glyceraldehyde 3-phosphate + H2O + L-Tryptophan  (cytosol)
   Genes: NODE_4_length_441011_cov_45_197892_153 and NODE_4_length_441011_cov_45_197892_154

14. Tryptophan synthase (indoleglycerol phosphate), EC 4.1.2.8, 4.2.1.20
   C'-(3-Indolyl)-glycerol 3-phosphate -> Glyceraldehyde 3-phosphate + Indole  (cytosol)
   Genes: NODE_4_length_441011_cov_45_197892_153 and NODE_4_length_441011_cov_45_197892_154

15. Tryptophan synthase (indole), EC 4.2.1.122, 4.2.1.20
   Indole + L-Serine -> H2O + L-Tryptophan  (cytosol)
   Genes: NODE_4_length_441011_cov_45_197892_153 and NODE_4_length_441011_cov_45_197892_154

16. Phenylalanine transaminase, EC 2.6.1.1, 2.6.1.5, 2.6.1.57, 2.6.1.9
   2-Oxoglutarate + L-Phenylalanine <-> L-Glutamate + Phenylpyruvate  (cytosol)
   Genes: NODE_10_length_189816_cov_58_594095_124 or NODE_1_length_707657_cov_58_370032_687

17. Tyrosine transaminase, EC 2.6.1.1, 2.6.1.5, 2.6.1.57, 2.6.1.9
   2-Oxoglutarate + L-Tyrosine <-> 3-(4-Hydroxyphenyl)pyruvate + L-Glutamate  (cytosol)
   Genes: NODE_10_length_189816_cov_58_594095_124 or NODE_1_length_707657_cov_58_370032_687

18. Chorismate mutase, EC 5.4.99.5
   Chorismate -> Prephenate  (cytosol)
   Genes: NODE_1_length_707657_cov_58_370032_142 or NODE_3_length_455574_cov_64_963465_263

19. Prephenate dehydrogenase, EC 1.3.1.12
   NAD+ + Prephenate -> 3-(4-Hydroxyphenyl)pyruvate + CO2 + NADH  (cytosol)
   Genes: NODE_20_length_117151_cov_64_840327_37

20. Prephenate dehydratase, EC 4.2.1.51, 4.2.1.91
   H+ + Prephenate -> CO2 + H2O + Phenylpyruvate  (cytosol)
   Genes: NODE_24_length_82487_cov_65_037372_25

21. Indole 3 pyruvate decarboxylase, EC 4.1.1.43, 4.1.1.74
   H+ + Indolepyruvate <-> CO2 + Indole 3 acetaldehyde  (cytosol)
   Genes: NODE_4_length_441011_cov_45_197892_334

22. Aldehyde dehydrogenase  indole 3 acetaldehyde  NADP, EC 1.2.1.5
   H2O + Indole 3 acetaldehyde + NADP+ -> 2 H+ + Indole 3 acetate + NADPH  (cytosol)
   Genes: NODE_6_length_326957_cov_53_616482_315

Genes: NODE_6_length_326957_cov_53_616482_315, NODE_4_length_441011_cov_45_197892_403, NODE_21_length_93522_cov_47_104899_80, NODE_4_length_441011_cov_45_197892_157, NODE_1_length_707657_cov_58_370032_142, NODE_3_length_455574_cov_64_963465_263, NODE_4_length_441011_cov_45_197892_351, NODE_21_length_93522_cov_47_104899_65, NODE_28_length_67205_cov_60_317393_20, NODE_4_length_441011_cov_45_197892_349, NODE_10_length_189816_cov_58_594095_162, NODE_8_length_212006_cov_52_050300_151, NODE_4_length_441011_cov_45_197892_155, NODE_4_length_441011_cov_45_197892_334, NODE_10_length_189816_cov_58_594095_124, NODE_1_length_707657_cov_58_370032_687, NODE_20_length_117151_cov_64_840327_37, NODE_24_length_82487_cov_65_037372_25, NODE_4_length_441011_cov_45_197892_169, NODE_8_length_212006_cov_52_050300_177, NODE_1_length_707657_cov_58_370032_89, NODE_4_length_441011_cov_45_197892_353, NODE_4_length_441011_cov_45_197892_350, NODE_4_length_441011_cov_45_197892_153, NODE_4_length_441011_cov_45_197892_154